Guanine degradation in Propithecus coquereli

Class: Purine metabolism. Proteins placed by automatic annotation (unreviewed entries).

Sub-pathway: xanthine from guanine
Step 1 of 1: guanine deaminase (EC 3.5.4.3). Genes: ENSPCOG00000017765.1 (A0A2K6FEK5)
  guanine + H2O + H(+) = xanthine + NH4(+) [RHEA:14665]
